misc > cytochrome P450
Eucalyptus grandis, MapMan bin assignment (MapMan 3, Phytozome 201)

Identifier: 26.10
Parent bin: misc

Genes assigned to this bin (534):
EUGRSUZ_A01647, EUGRSUZ_A02185, EUGRSUZ_A02424, EUGRSUZ_A02779, EUGRSUZ_B00117, EUGRSUZ_B00184, EUGRSUZ_B00186, EUGRSUZ_B00190, EUGRSUZ_B00191, EUGRSUZ_B00192, EUGRSUZ_B00197, EUGRSUZ_B00202, EUGRSUZ_B00472, EUGRSUZ_B00579, EUGRSUZ_B01014, EUGRSUZ_B01196, EUGRSUZ_B01199, EUGRSUZ_B01201, EUGRSUZ_B01206, EUGRSUZ_B01207, EUGRSUZ_B01210, EUGRSUZ_B01897, EUGRSUZ_B01963, EUGRSUZ_B01975, EUGRSUZ_B01978,
EUGRSUZ_B01979, EUGRSUZ_B01987, EUGRSUZ_B03128, EUGRSUZ_B03133, EUGRSUZ_B03246, EUGRSUZ_B03249, EUGRSUZ_B03254, EUGRSUZ_B03258, EUGRSUZ_C00666, EUGRSUZ_C04098, EUGRSUZ_C04101, EUGRSUZ_D00208, EUGRSUZ_D00209, EUGRSUZ_D00211, EUGRSUZ_D00766, EUGRSUZ_D01161, EUGRSUZ_D01197, EUGRSUZ_D01639, EUGRSUZ_D02005, EUGRSUZ_D02008, EUGRSUZ_D02170, EUGRSUZ_D02171, EUGRSUZ_D02172, EUGRSUZ_D02173, EUGRSUZ_D02439,
EUGRSUZ_D02644, EUGRSUZ_E01262, EUGRSUZ_E01359, EUGRSUZ_E01361, EUGRSUZ_E01368, EUGRSUZ_E01400, EUGRSUZ_E01403, EUGRSUZ_E01672, EUGRSUZ_E02619, EUGRSUZ_E03684, EUGRSUZ_E03685, EUGRSUZ_E03811, EUGRSUZ_F00138, EUGRSUZ_F00149, EUGRSUZ_F00155, EUGRSUZ_F00173, EUGRSUZ_F00548, EUGRSUZ_F00794, EUGRSUZ_F00804, EUGRSUZ_F00880, EUGRSUZ_F00881, EUGRSUZ_F00898, EUGRSUZ_F01396, EUGRSUZ_F01487, EUGRSUZ_F01496,
EUGRSUZ_F01549, EUGRSUZ_F04243, EUGRSUZ_F04251, EUGRSUZ_F04403, EUGRSUZ_F04404, EUGRSUZ_G00058, EUGRSUZ_G00586, EUGRSUZ_G00588, EUGRSUZ_G00593, EUGRSUZ_G01855, EUGRSUZ_G03313, EUGRSUZ_G03314, EUGRSUZ_H01119, EUGRSUZ_H01122, EUGRSUZ_H01125, EUGRSUZ_H01127, EUGRSUZ_H01128, EUGRSUZ_H01130, EUGRSUZ_H01131, EUGRSUZ_H01134, EUGRSUZ_H01140, EUGRSUZ_H01143, EUGRSUZ_H01144, EUGRSUZ_H01145, EUGRSUZ_H01146,
EUGRSUZ_H01375, EUGRSUZ_H01954, EUGRSUZ_H02247, EUGRSUZ_H02251, EUGRSUZ_H02257, EUGRSUZ_H02456, EUGRSUZ_H03584, EUGRSUZ_H04845, EUGRSUZ_H04847, EUGRSUZ_H04849, EUGRSUZ_H04853, EUGRSUZ_H04854, EUGRSUZ_H04855, EUGRSUZ_H04857, EUGRSUZ_H04866, EUGRSUZ_H04869, EUGRSUZ_H04870, EUGRSUZ_H04908, EUGRSUZ_I00272, EUGRSUZ_I00334, EUGRSUZ_I00337, EUGRSUZ_I00750, EUGRSUZ_I00770, EUGRSUZ_I00772, EUGRSUZ_I00773,
EUGRSUZ_I00783, EUGRSUZ_I00797, EUGRSUZ_I01315, EUGRSUZ_I01317, EUGRSUZ_J01019, EUGRSUZ_J01500, EUGRSUZ_J01759, EUGRSUZ_K01015, EUGRSUZ_K01025, EUGRSUZ_K01305, EUGRSUZ_K01307, EUGRSUZ_K01819, EUGRSUZ_K01820, EUGRSUZ_K02376, EUGRSUZ_K02382, EUGRSUZ_K02387, EUGRSUZ_K02392, EUGRSUZ_K02921, EUGRSUZ_K03294, EUGRSUZ_K03297, EUGRSUZ_K03446, EUGRSUZ_L00958, EUGRSUZ_L00981, EUGRSUZ_L01095, EUGRSUZ_L01107,
EUGRSUZ_L01108, EUGRSUZ_L01127, EUGRSUZ_L01182, EUGRSUZ_L01185, EUGRSUZ_L01186, EUGRSUZ_L01189, EUGRSUZ_L01403, EUGRSUZ_L01541, EUGRSUZ_L01579, EUGRSUZ_L01624, EUGRSUZ_L01750, EUGRSUZ_L01779, EUGRSUZ_L01780, EUGRSUZ_L01790, EUGRSUZ_L01872, EUGRSUZ_L01974, EUGRSUZ_L02170, EUGRSUZ_L02217, EUGRSUZ_L02323, EUGRSUZ_L02324, EUGRSUZ_L02518, EUGRSUZ_L02519, EUGRSUZ_L02609, EUGRSUZ_L02729, EUGRSUZ_L03100,
EUGRSUZ_L03101, EUGRSUZ_L03130, EUGRSUZ_L03131, EUGRSUZ_L03212, EUGRSUZ_L03322, EUGRSUZ_L03454, EUGRSUZ_L03497, EUGRSUZ_L03511, EUGRSUZ_L03661, LOC104415368, LOC104415456, LOC104415577, LOC104415684, LOC104415825, LOC104415859, LOC104416425, LOC104416426, LOC104416433, LOC104416750, LOC104416879, LOC104416881, LOC104416886, LOC104416900, LOC104416919, LOC104417408,
LOC104417490, LOC104417541, LOC104417552, LOC104417561, LOC104417570, LOC104417581, LOC104417592, LOC104417598, LOC104417599, LOC104417609, LOC104417763, LOC104417816, LOC104417820, LOC104417826, LOC104417833, LOC104417835, LOC104417836, LOC104417840, LOC104417841, LOC104417845, LOC104417846, LOC104418207, LOC104418211, LOC104418286, LOC104418479,
LOC104418480, LOC104418489, LOC104418491, LOC104418788, LOC104418791, LOC104419143, LOC104419198, LOC104419678, LOC104419709, LOC104420177, LOC104420178, LOC104420179, LOC104420200, LOC104420348, LOC104420373, LOC104420423, LOC104420432, LOC104420602, LOC104420630, LOC104420933, LOC104420952, LOC104420964, LOC104421095, LOC104421363, LOC104421458,
LOC104421742, LOC104422041, LOC104422043, LOC104422045, LOC104422706, LOC104422732, LOC104423416, LOC104423475, LOC104423680, LOC104423682, LOC104423780, LOC104424425, LOC104424426, LOC104424916, LOC104425136, LOC104425221, LOC104425230, LOC104425244, LOC104425267, LOC104425477, LOC104425675, LOC104425704, LOC104425705, LOC104425777, LOC104425778,
LOC104425925, LOC104426333, LOC104426334, LOC104426606, LOC104426977, LOC104427151, LOC104427577, LOC104427648, LOC104427932, LOC104429026, LOC104429027, LOC104429298, LOC104429532, LOC104430061, LOC104430382, LOC104431256, LOC104431266, LOC104431453, LOC104431495, LOC104432235, LOC104432774, LOC104432776, LOC104433346, LOC104433361, LOC104433362,
LOC104433363, LOC104433364, LOC104433476, LOC104433477, LOC104433478, LOC104433479, LOC104433481, LOC104433484, LOC104433486, LOC104433683, LOC104433736, LOC104433764, LOC104433765, LOC104433881, LOC104433887, LOC104434001, LOC104434144, LOC104434149, LOC104434222, LOC104434223, LOC104434224, LOC104434237, LOC104434240, LOC104434242, LOC104434244,
LOC104434245, LOC104434317, LOC104434401, LOC104434403, LOC104434698, LOC104434699, LOC104434829, LOC104435136, LOC104435143, LOC104435389, LOC104435586, LOC104435613, LOC104435615, LOC104435671, LOC104435880, LOC104436075, LOC104436179, LOC104437054, LOC104437056, LOC104437292, LOC104437293, LOC104438259, LOC104438445, LOC104438829, LOC104438881,
LOC104439177, LOC104439206, LOC104440457, LOC104440722, LOC104440723, LOC104440724, LOC104440725, LOC104440726, LOC104440728, LOC104440729, LOC104440796, LOC104441274, LOC104441311, LOC104441338, LOC104441339, LOC104441343, LOC104441345, LOC104441388, LOC104441584, LOC104441586, LOC104441612, LOC104441741, LOC104441795, LOC104441798, LOC104441830,
LOC104441833, LOC104441834, LOC104441835, LOC104441865, LOC104441868, LOC104442000, LOC104442292, LOC104442510, LOC104442865, LOC104443156, LOC104443189, LOC104443254, LOC104443255, LOC104443256, LOC104443335, LOC104443723, LOC104443731, LOC104443755, LOC104443779, LOC104443790, LOC104444260, LOC104444312, LOC104444313, LOC104444333, LOC104444335,
LOC104444484, LOC104444492, LOC104444798, LOC104444963, LOC104445506, LOC104445508, LOC104445513, LOC104445559, LOC104445560, LOC104445562, LOC104445566, LOC104445574, LOC104445584, LOC104446098, LOC104446268, LOC104446272, LOC104447352, LOC104447438, LOC104447443, LOC104447509, LOC104447700, LOC104447832, LOC104447833, LOC104447834, LOC104447836,
LOC104447837, LOC104447841, LOC104447842, LOC104447843, LOC104447844, LOC104447845, LOC104447846, LOC104447847, LOC104447857, LOC104447861, LOC104448076, LOC104448077, LOC104448618, LOC104448621, LOC104448622, LOC104448623, LOC104448624, LOC104448625, LOC104448629, LOC104448666, LOC104448693, LOC104448694, LOC104448695, LOC104448738, LOC104448740,
LOC104448742, LOC104448779, LOC104449136, LOC104449137, LOC104449140, LOC104449369, LOC104449370, LOC104449422, LOC104449425, LOC104449554, LOC104450761, LOC104450981, LOC104450982, LOC104451058, LOC104451124, LOC104451346, LOC104451355, LOC104451597, LOC104451598, LOC104451604, LOC104451629, LOC104451631, LOC104451633, LOC104451636, LOC104451778,
LOC104451784, LOC104451878, LOC104451879, LOC104451880, LOC104451881, LOC104452326, LOC104452449, LOC104452711, LOC104452714, LOC104452716, LOC104452718, LOC104453126, LOC104453919, LOC104454106, LOC104454392, LOC104454510, LOC104454596, LOC104454597, LOC104454599, LOC104454603, LOC104454604, LOC104455007, LOC104455537, LOC104455538, LOC104455959,
LOC104456233, LOC104456514, LOC104456517, LOC104456519, LOC104456765, LOC104456770, LOC104456774, LOC104456777, LOC104456779, LOC104457239, LOC104457240, LOC104457241, LOC104457244, LOC104457247, LOC104457272, LOC104457366, LOC104457368, LOC108955357, LOC108956873, LOC108959196, LOC108960904, LOC120286558, LOC120292619, LOC120294162, XM_030622757.1,
XM_030629528.1, XM_030629537.1, XM_030632951.1, XM_030637115.1, XM_030641330.1, XM_030645044.1, XM_030645900.1, XM_030647191.1, XM_030649628.1
